Biotin biosynthesis in Corticibacter populi

Class: Cofactor biosynthesis. Proteins placed by automatic annotation (unreviewed entries).

Sub-pathway: biotin from 7,8-diaminononanoate
Step 2 of 2: biotin synthase (EC 2.8.1.6). Genes: bioB (D8I35_15045, A0A3M6QN14)
  (4R,5S)-dethiobiotin + (sulfur carrier)-SH + 2 reduced [2Fe-2S]-[ferredoxin] + 2 S-adenosyl-L-methionine = (sulfur carrier)-H + biotin + 2 5'-deoxyadenosine + 2 L-methionine + 2 oxidized [2Fe-2S]-[ferredoxin] [RHEA:22060]
